# Gucy1a2
Organism: Rattus norvegicus (translated from human by orthology)
Identifier: Q9WVI4
Protein name: Guanylate cyclase soluble subunit alpha-2

Regulation collected from pathway and interaction resources:
Binding partners, no direction known: Gucy1b1 [BioGRID, HINT, HPRD; PMID 11572861, 1683630, 33961781]; Prkg1 [KEGG, Wang]; Snta1 [HINT, InnateDB; PMID 15123239, 30126976]